Organism: Eucalyptus grandis
Source: MapMan bin assignment (PLAZA 5.0)

Genes assigned to this bin (1):
- LOC104442691 (2-(3-amino-3-carboxypropyl)histidine synthase subunit 2)

MapMan bin: Protein biosynthesis > translation elongation > eEF2 mRNA-translocation factor activity > regulatory eEF2 diphthamide-modification > diphthamide biosynthesis protein (DPH2)
Identifier: 17.5.2.2.2
Parent bin: Protein biosynthesis > translation elongation > eEF2 mRNA-translocation factor activity > regulatory eEF2 diphthamide-modification
